# Arabinogalactan biosynthesis - Mycobacterium - Streptomyces griseorubiginosus
KEGG pathway sge00572
Organism: Streptomyces griseorubiginosus (Prokaryotes > Bacteria > Actinomycetota > Streptomyces)
The steps and any description are KEGG's general ones. This genome's genes are matched to them by orthology.
Class: Metabolism > Glycan biosynthesis and metabolism

Just like lipoarabinomannan (map00571), arabinogalactan (AG) is a major heteropolysaccharide found on the mycobacterium cell wall. AG consists of a linear galactan chain of galactofuranosyl (Galf) residues covalently connected to peptidoglycan (PG), with branches of three similar arabinan chains comprising arabinofuranosyl (Araf) residues. The non-reducing ends of arabinans are often covalently attached to the long fatty acids of mycolic acids. Thus, the covalently linked network of PG and mycolylated AG, termed the mycolyl-arabinogalactan-peptidoglycan (mAGP) complex, forms an exceptionally robust cell wall and provides a permeability barrier to antibiotics.

Reactions:
- Decaprenol phosphate + UDP-N-acetyl-D-glucosamine => GlcNAc-pyrophosphoryldecaprenol. UDP-N-acetyl-D-glucosamine + Decaprenol phosphate <=> UMP + GlcNAc-pyrophosphoryldecaprenol (R12075, EC 2.7.8.35). Catalysed by UDP-GlcNAc:undecaprenyl-phosphate/decaprenyl-phosphate GlcNAc-1-phosphate transferase: wecA_1 (DWG14_02777), wecA_2 (DWG14_04001).

Other genes on the map:
- aftD (DWG14_05837): Alpha-(1->3)-arabinofuranosyltransferase [K16648; EC 2.4.2.-]
